EMBL GEMs Leptospira wolffii serovar Khorat str Khorat H2: TCA cycle
Organism: Leptospira wolffii serovar Khorat str Khorat H2
3 reactions and 3 genes.
The model file names no subsystems; reactions are grouped by the subsystem or pathway that their identifiers have in BiGG, VMH, KEGG or MetaCyc, so a group may be only a fragment of its pathway.

- ATP + Bicarbonate + Pyruvate -> ADP + H+ + Oxaloacetate + Phosphate in the cytosol. Pyruvate carboxylase (EC 6.4.1.1), encoded by WP_016546353.1 or WP_040508194.1.
- NAD+ + Dihydrolipoamide -> H+ + NADH + Lipoamide in the cytosol. Pyruvate dehydrogenase (dihydrolipoamide dehydrogenase) reversible (EC 1.8.1.4), encoded by WP_016547077.1.
- 2-Oxoglutarate + H+ + Lipoamide <-> CO2 + S Succinyldihydrolipoamide in the cytosol. Oxoglutarate dehydrogenase (lipoamide) (EC 1.2.4.2), no gene assigned.

Genes: WP_016546353.1, WP_040508194.1, WP_016547077.1